Prephenate biosynthesis in Candidatus Methylospira mobilis

Class: Metabolic intermediate biosynthesis. Proteins placed by automatic annotation (unreviewed entries).

Sub-pathway: prephenate from chorismate
Step 1 of 1: chorismate mutase (EC 5.4.99.5); prephenate dehydratase (EC 4.2.1.51). Genes: pheA (F6R98_08050, A0A5Q0BKC5)
  chorismate = prephenate [RHEA:13897]
  prephenate + H(+) = 3-phenylpyruvate + CO2 + H2O [RHEA:21648]
